A KEGG organism pathway
Organism: Sporomusa intestinalis JCM 13218
Derived from the reference map by orthology, which does not show that the pathway is active here.
Only part of this genome's gene assignments is listed here.

## Reactions
- (R)-Methylmalonyl-CoA <=> Succinyl-CoA (R00833, EC 5.4.99.2). Catalysed by methylmalonyl-CoA mutase: scpA (JCM13218_07840).
- Enzyme N6-(dihydrolipoyl)lysine => Enzyme N6-(lipoyl)lysine. Enzyme N6-(dihydrolipoyl)lysine + NAD+ <=> Enzyme N6-(lipoyl)lysine + NADH + H+ (R07618, EC 1.8.1.4). Catalysed by dihydrolipoyl dehydrogenase: lpdA_1 (JCM13218_10730).

This pathway is Propanoate metabolism - Sporomusa intestinalis JCM 13218.
KEGG pathway sspr00640
Class: Metabolism > Carbohydrate metabolism
